Lipoate biosynthesis in Wielerella bovis 08LB461

Genome GCF_022354425.1 (Betaproteobacteria); 2 of 3 orthologous groups present.

- LipA, Lipoate synthase (COG0320; EC 2.8.1.8): MIS33_RS09650 (WP_249446645.1, 328 aa)
  [[Fe-S] cluster scaffold protein carrying a second [4Fe-4S](2+) cluster] + N(6)-octanoyl-L-lysyl-[protein] + 2 oxidized [2Fe-2S]-[ferredoxin] + 2 S-adenosyl-L-methionine + 4 H(+) = [[Fe-S] cluster scaffold protein] + N(6)-[(R)-dihydrolipoyl]-L-lysyl-[protein] + 4 Fe(3+) + 2 hydrogen sulfide + 2 5'-deoxyadenosine + 2 L-methionine + 2 reduced [2Fe-2S]-[ferredoxin]
- LipB, Lipoate-protein ligase B (COG0321; EC 2.3.1.181): MIS33_RS09630 (WP_249446641.1, 200 aa)
  octanoyl-[ACP] + L-lysyl-[protein] = N(6)-octanoyl-L-lysyl-[protein] + holo-[ACP] + H(+)
Not found in this genome: LplA (COG0095)
